RNA processing > RNA 3'-end processing > mRNA polyadenylation > Cleavage and Polyadenylation Specificity Factor (CPSF) complex > nuclease component CPSF73-II
Cucumis sativus L., MapMan bin assignment (PLAZA 5.0)

Identifier: 16.3.1.2.4
Parent bin: RNA processing > RNA 3'-end processing > mRNA polyadenylation > Cleavage and Polyadenylation Specificity Factor (CPSF) complex

Genes assigned to this bin (1):
- CsaV3_2G036200
